Coenzyme A biosynthesis in Hoylesella shahii DSM 15611 = JCM 12083

Class: Cofactor biosynthesis. Proteins placed by automatic annotation (unreviewed entries).

Sub-pathway: CoA from (R)-pantothenate
Step 3 of 5: phosphopantothenoylcysteine decarboxylase (EC 4.1.1.36); phosphopantothenate--cysteine ligase (CTP) (EC 6.3.2.5). Genes: coaBC (EJ73_00914, A0A318HXG3)
  N-[(R)-4-phosphopantothenoyl]-L-cysteine + H(+) = (R)-4'-phosphopantetheine + CO2 [RHEA:16793]
  (R)-4'-phosphopantothenate + L-cysteine + CTP = N-[(R)-4-phosphopantothenoyl]-L-cysteine + CMP + diphosphate + H(+) [RHEA:19397]
Step 4 of 5: pantetheine-phosphate adenylyltransferase (EC 2.7.7.3). Genes: coaD (EJ73_02236, A0A318HQS1)
  (R)-4'-phosphopantetheine + ATP + H(+) = 3'-dephospho-CoA + diphosphate [RHEA:19801]
Step 5 of 5: dephospho-CoA kinase (EC 2.7.1.24). Genes: coaE (EJ73_01209, A0A318HVH2)
  3'-dephospho-CoA + ATP = ADP + CoA + H(+) [RHEA:18245]
